Vitamin B6 metabolism - Mycolicibacterium chitae
KEGG pathway mcht00750
Organism: Mycolicibacterium chitae (Prokaryotes > Bacteria > Actinomycetota > Mycolicibacterium)
Projected from a reference pathway through KEGG orthologs, so not all of it need apply to this organism.
Class: Metabolism > Metabolism of cofactors and vitamins

[Reactions]
2-Oxo-3-hydroxy-4-phosphobutanoate <=> O-Phospho-4-hydroxy-L-threonine. O-Phospho-4-hydroxy-L-threonine + 2-Oxoglutarate <=> 2-Oxo-3-hydroxy-4-phosphobutanoate + L-Glutamate (R05085, EC 2.6.1.52). Catalysed by phosphoserine aminotransferase: serC (MCHIJ_22500).
Pyridoxine phosphate => Pyridoxal phosphate. Pyridoxine phosphate + Oxygen <=> Hydrogen peroxide + Pyridoxal phosphate (R00278, EC 1.4.3.5). Catalysed by pyridoxamine 5'-phosphate oxidase: pdxH (MCHIJ_22700).
D-Ribose 5-phosphate + D-Glyceraldehyde 3-phosphate + L-Glutamine => Pyridoxal phosphate. D-Ribose 5-phosphate + D-Glyceraldehyde 3-phosphate + L-Glutamine <=> Pyridoxal phosphate + L-Glutamate + 3 H2O + Orthophosphate (R10089, EC 4.3.3.6). Catalysed by pyridoxal 5'-phosphate synthase pdxS subunit: pdxS (MCHIJ_43030); pyridoxal 5'-phosphate synthase pdxT subunit: pdxT (MCHIJ_43010).
O-Phospho-4-hydroxy-L-threonine => 4-Hydroxy-L-threonine. O-Phospho-4-hydroxy-L-threonine + H2O <=> 4-Hydroxy-L-threonine + Orthophosphate (R05086, EC 4.2.3.1). Catalysed by threonine synthase: thrC (MCHIJ_27920), MCHIJ_38180.
Pyridoxal => Pyridoxal phosphate. ATP + Pyridoxal <=> ADP + Pyridoxal phosphate (R00174, EC 2.7.1.35). Catalysed by pyridoxine kinase: MCHIJ_09710.
Pyridoxine <=> Pyridoxal. Pyridoxine + Oxygen <=> Pyridoxal + Hydrogen peroxide (R01711, EC 1.4.3.5). Catalysed by pyridoxamine 5'-phosphate oxidase: pdxH.
Pyridoxine => Pyridoxine phosphate. ATP + Pyridoxine <=> ADP + Pyridoxine phosphate (R01909, EC 2.7.1.35). Catalysed by pyridoxine kinase: MCHIJ_09710.
Pyridoxamine phosphate => Pyridoxal phosphate. Pyridoxamine phosphate + H2O + Oxygen <=> Pyridoxal phosphate + Ammonia + Hydrogen peroxide (R00277, EC 1.4.3.5). Catalysed by pyridoxamine 5'-phosphate oxidase: pdxH.
Pyridoxamine <=> Pyridoxal. Pyridoxamine + H2O + Oxygen <=> Pyridoxal + Ammonia + Hydrogen peroxide (R01710, EC 1.4.3.5). Catalysed by pyridoxamine 5'-phosphate oxidase: pdxH.
Pyridoxamine => Pyridoxamine phosphate. ATP + Pyridoxamine <=> ADP + Pyridoxamine phosphate (R02493, EC 2.7.1.35). Catalysed by pyridoxine kinase: MCHIJ_09710.

[Modules complete in this genome]
Pyridoxal phosphate biosynthesis, R5P + glyceraldehyde-3P + glutamine => pyridoxal-P (M00916)
